Purine and Pyrimidine Biosynthesis in Snodgrassella alvi wkB2
Subsystem of EMBL GEMs Snodgrassella alvi wkB2, a genome-scale metabolic model of Snodgrassella alvi wkB2. It holds 22 reactions and 20 genes.
The model file names no subsystems; reactions are grouped by the subsystem or pathway that their identifiers have in BiGG, VMH, KEGG or MetaCyc, so a group may be only a fragment of its pathway.

1. Adenylosuccinate synthase (ADSS), EC 6.3.4.4
   L-Aspartate + GTP + IMP -> N6-(1,2-Dicarboxyethyl)-AMP + GDP + 2 H+ + Phosphate  (cytosol)
   Genes: SALWKB2_RS04165

2. Adenylsuccinate lyase (ADSL1r), EC 4.3.2.2
   N6-(1,2-Dicarboxyethyl)-AMP <-> AMP + Fumarate  (cytosol)
   Genes: purB

3. Adenylosuccinate lyase (ADSL2r), EC 4.3.2.2
   (S)-2-[5-Amino-1-(5-phospho-D-ribosyl)imidazole-4-carboxamido]succinate <-> 5-Amino-1-(5-Phospho-D-ribosyl)imidazole-4-carboxamide + Fumarate  (cytosol)
   Genes: purB

4. Phosphoribosylaminoimidazolecarboxamide formyltransferase (AICART), EC 2.1.2.3
   10-Formyltetrahydrofolate + 5-Amino-1-(5-Phospho-D-ribosyl)imidazole-4-carboxamide <-> 5-Formamido-1-(5-phospho-D-ribosyl)imidazole-4-carboxamide + 5,6,7,8-Tetrahydrofolate  (cytosol)
   Genes: purH

5. IMP cyclohydrolase (IMPC), EC 3.5.4.10
   H2O + IMP <-> 5-Formamido-1-(5-phospho-D-ribosyl)imidazole-4-carboxamide  (cytosol)
   Genes: purH

6. Phosphoribosylglycinamide formyltransferase (GARFT), EC 2.1.2.2
   10-Formyltetrahydrofolate + N1-(5-Phospho-D-ribosyl)glycinamide <-> N2-Formyl-N1-(5-phospho-D-ribosyl)glycinamide + H+ + 5,6,7,8-Tetrahydrofolate  (cytosol)
   Genes: purN

7. Phosphoribosylformylglycinamidine synthase (PRFGS), EC 6.3.5.3
   ATP + N2-Formyl-N1-(5-phospho-D-ribosyl)glycinamide + L-Glutamine + H2O -> ADP + 2-(Formamido)-N1-(5-phospho-D-ribosyl)acetamidine + L-Glutamate + H+ + Phosphate  (cytosol)
   Genes: purL

8. Phosphoribosylaminoimidazole synthase (PRAIS), EC 6.3.3.1
   ATP + 2-(Formamido)-N1-(5-phospho-D-ribosyl)acetamidine -> ADP + 5-amino-1-(5-phospho-D-ribosyl)imidazole + 2 H+ + Phosphate  (cytosol)
   Genes: purM

9. Aspartate carbamoyltransferase (ASPCT), EC 2.1.3.2
   L-Aspartate + Carbamoyl phosphate -> N-Carbamoyl-L-aspartate + H+ + Phosphate  (cytosol)
   Genes: pyrB or (pyrI and pyrB)

10. Dihydroorotase (DHORTS), EC 3.5.2.3
   (S)-Dihydroorotate + H2O <-> N-Carbamoyl-L-aspartate + H+  (cytosol)
   Genes: pyrC

11. CTP synthase (glutamine) (CTPS2), EC 6.3.4.2
   ATP + L-Glutamine + H2O + UTP -> ADP + CTP + L-Glutamate + 2 H+ + Phosphate  (cytosol)
   Genes: SALWKB2_RS07470

12. Dihydoorotic acid dehydrogenase (quinone8) (DHORD2)
   (S)-Dihydroorotate + Ubiquinone-8 -> Orotate + Ubiquinol-8  (cytosol)
   Genes: SALWKB2_RS08900

13. Orotate phosphoribosyltransferase (ORPT), EC 2.4.2.10
   Orotidine 5'-phosphate + Diphosphate <-> Orotate + 5-Phospho-alpha-D-ribose 1-diphosphate  (cytosol)
   Genes: pyrE

14. Glutamine phosphoribosyldiphosphate amidotransferase (GLUPRT), EC 2.4.2.14
   L-Glutamine + H2O + 5-Phospho-alpha-D-ribose 1-diphosphate -> L-Glutamate + Diphosphate + 5-Phospho-beta-D-ribosylamine  (cytosol)
   Genes: purF

15. Phosphoribosylglycinamide synthase (PRAGSr), EC 6.3.4.13
   ATP + Glycine + 5-Phospho-beta-D-ribosylamine <-> ADP + N1-(5-Phospho-D-ribosyl)glycinamide + H+ + Phosphate  (cytosol)
   Genes: purD

16. Dihydroorotic acid (menaquinone-8) (DHORD5)
   (S)-Dihydroorotate + Menaquinone 8 -> Menaquinol 8 + Orotate  (cytosol)
   Genes: SALWKB2_RS08900

17. Dihydoorotic acid dehydrogenase  irreversible (DHORDi), EC 1.3.99.11
   (S)-Dihydroorotate + O2 -> Hydrogen peroxide + Orotate  (cytosol)
   Genes: SALWKB2_RS06445 or SALWKB2_RS08900

18. IMP dehydrogenase (IMPD), EC 1.1.1.205
   H2O + IMP + NAD+ -> H+ + NADH + Xanthosine 5'-phosphate  (cytosol)
   Genes: guaB

19. GMP synthase (GMPS), EC 6.3.5.2
   ATP + Ammonium + Xanthosine 5'-phosphate -> AMP + GMP + 2 H+ + Diphosphate  (cytosol)
   Genes: SALWKB2_RS05955

20. GMP synthase (GMPS2), EC 6.3.5.2
   ATP + L-Glutamine + H2O + Xanthosine 5'-phosphate -> AMP + L-Glutamate + GMP + 2 H+ + Diphosphate  (cytosol)
   Genes: SALWKB2_RS05955 or guaA

21. Orotidine-5'-phosphate decarboxylase (OMPDC), EC 4.1.1.23
   H+ + Orotidine 5'-phosphate -> CO2 + UMP  (cytosol)
   Genes: pyrF

22. Phosphoribosylaminoimidazolesuccinocarboxamide synthase (PRASCSi), EC 6.3.2.6
   5-amino-1-(5-phospho-D-ribosyl)imidazole-4-carboxylate + L-Aspartate + ATP -> (S)-2-[5-Amino-1-(5-phospho-D-ribosyl)imidazole-4-carboxamido]succinate + ADP + H+ + Phosphate  (cytosol)
   Genes: SALWKB2_RS08050